Pathway: Tryptophan metabolism - Psychrobacillus sp. AK 1817
KEGG pathway psyh00380
Organism: Psychrobacillus sp. AK 1817 (Prokaryotes > Bacteria > Bacilli > Psychrobacillus)
Derived from the reference map by orthology, which does not show that the pathway is active here.
Class: Metabolism > Amino acid metabolism

## Reactions
  L-Tryptophan => L-Formylkynurenine. L-Tryptophan + Oxygen <=> L-Formylkynurenine (R00678, EC 1.13.11.11). Catalysed by tryptophan 2,3-dioxygenase: kynA (D0S48_16030).
  L-Formylkynurenine => L-Kynurenine. L-Formylkynurenine + H2O <=> Formate + L-Kynurenine (R01959, EC 3.5.1.9). Catalysed by arylformamidase: D0S48_09620, kynB (D0S48_16035).
  3-Hydroxy-L-kynurenine => 3-Hydroxyanthranilate. 3-Hydroxy-L-kynurenine + H2O <=> 3-Hydroxyanthranilate + L-Alanine (R02668, EC 3.7.1.3). Catalysed by kynureninase: kynU (D0S48_16025).
  3-Hydroxyanthranilate => Cinnavalininate. 2 3-Hydroxyanthranilate + 4 Oxygen <=> Cinnavalininate + 2 Superoxide + 2 Hydrogen peroxide + 2 H+ (R02670, EC 1.11.1.6). Catalysed by catalase: D0S48_01935, D0S48_03390, D0S48_14365, D0S48_16085, D0S48_18105.
  Indole-3-acetaldehyde => Indole-3-acetate. Indole-3-acetaldehyde + NAD+ + H2O <=> Indole-3-acetate + NADH + H+ (R02678, EC 1.2.1.3). Catalysed by aldehyde dehydrogenase (NAD+): D0S48_01800, D0S48_06620, D0S48_07765.
  L-Formylkynurenine => Formylanthranilate. L-Formylkynurenine + H2O <=> Formylanthranilate + L-Alanine (R03936, EC 3.7.1.3). Catalysed by kynureninase: kynU.
  Formylanthranilate => Anthranilate. Formylanthranilate + H2O <=> Formate + Anthranilate (R00988, EC 3.5.1.9). Catalysed by arylformamidase: D0S48_09620, kynB.
  L-Kynurenine => Anthranilate. L-Kynurenine + H2O <=> Anthranilate + L-Alanine (R00987, EC 3.7.1.3). Catalysed by kynureninase: kynU.
  2-Oxoadipate => Glutaryl-CoA. 2-Oxoadipate + CoA + NAD+ <=> Glutaryl-CoA + CO2 + NADH + H+ (R01933, EC 1.2.1.-). Catalysed by dihydrolipoyl dehydrogenase: lpdA (D0S48_01245), D0S48_01870, lpdA (D0S48_06270); 2-oxoglutarate dehydrogenase E2 component (dihydrolipoamide succinyltransferase): D0S48_02935, D0S48_05785.
  Crotonoyl-CoA => (S)-3-Hydroxybutanoyl-CoA. (S)-3-Hydroxybutanoyl-CoA <=> Crotonoyl-CoA + H2O (R03026, EC 4.2.1.17). Catalysed by enoyl-CoA hydratase: D0S48_01790.
  Acetoacetyl-CoA => Acetyl-CoA. 2 Acetyl-CoA <=> CoA + Acetoacetyl-CoA (R00238, EC 2.3.1.9). Catalysed by acetyl-CoA C-acetyltransferase: D0S48_04010, D0S48_09105, D0S48_15650.
  5-Hydroxy-N-formylkynurenine => 5-Hydroxykynurenine. 5-Hydroxy-N-formylkynurenine + H2O <=> 5-Hydroxykynurenine + Formate (R04911, EC 3.5.1.9). Catalysed by arylformamidase: D0S48_09620, kynB.
  5-Hydroxyindoleacetaldehyde => 5-Hydroxyindoleacetate. 5-Hydroxyindoleacetaldehyde + NAD+ + H2O <=> 5-Hydroxyindoleacetate + H+ + NADH (R04903, EC 1.2.1.3). Catalysed by aldehyde dehydrogenase (NAD+): D0S48_01800, D0S48_06620, D0S48_07765.
